Pathway: Basal transcription factors - Halorarum halophilum
KEGG pathway halg03022
Organism: Halorarum halophilum (Prokaryotes > Archaea > Methanobacteriota > Halorarum)
Projected from a reference pathway through KEGG orthologs, so not all of it need apply to this organism.
Class: Genetic Information Processing > Transcription

Genes
  HUG10_17085: transcription initiation factor IIB [K03124]
  HUG10_20145: transcription initiation factor IIB family protein [K03124]
  HUG10_01115: transcription initiation factor IIB [K03124]
  HUG10_02430: transcription initiation factor IIB [K03124]
  HUG10_03945: transcription initiation factor IIB [K03124]
  HUG10_07935: transcription initiation factor IIB [K03124]
  HUG10_13770: transcription initiation factor IIB family protein [K03124]
  HUG10_14065: transcription initiation factor IIB [K03124]
  HUG10_14500: transcription initiation factor IIB family protein [K03124]
  HUG10_15865: transcription initiation factor IIB family protein [K03124]
  HUG10_04155: TATA-box-binding protein [K03120]
  HUG10_11620: TATA-box-binding protein [K03120]
  HUG10_12430: TATA-box-binding protein [K03120]
  HUG10_06305: transcription factor [K03136]
  HUG10_04145: DEAD/DEAH box helicase family protein [K10843; EC 5.6.2.4]
  HUG10_06620: ATP-dependent DNA helicase [K10844; EC 5.6.2.3]
  HUG10_13335: ATP-dependent DNA helicase [K10844; EC 5.6.2.3]
